EMBL GEMs Caldilinea aerophila DSM 14535 NBRC 104270: Carbohydrates and related molecules
Organism: Caldilinea aerophila DSM 14535 NBRC 104270
10 reactions and 6 genes.
The model file names no subsystems; reactions are grouped by the subsystem or pathway that their identifiers have in BiGG, VMH, KEGG or MetaCyc, so a group may be only a fragment of its pathway.

1. Aldehyde dehydrogenase  propanal  NAD (ALDD3)
   H2O + NAD+ + Propanal → 2 H+ + NADH + Propionate (n-C3:0)  (cytosol)
   Genes: WP_014433207.1

2. Aldehyde dehydrogenase  aminoacetaldehyde  NAD (ALDD31_1)
   H2O + NAD+ + Aminoacetaldehyde → Glycine + H+ + NADH  (cytosol)
   Genes: WP_014433207.1

3. Beta glucosidase  cellobiose (BG_CELLB), EC 3.2.1.21, 3.2.1.74
   H2O + Cellobiose → 2 D-Glucose  (extracellular space)
   Genes: WP_014431565.1

4. Beta glucosidase  methyl alpha D glucoside (BG_MADG), EC 3.2.1.21
   H2O + Alpha Methyl D glucoside → D-Glucose + Methanol  (extracellular space)
   Genes: WP_014431565.1

5. Beta glucosidase (BG_MBDG), EC 3.2.1.21
   H2O + Beta Methylglucoside → D-Glucose + Methanol  (extracellular space)
   Genes: WP_014431565.1

6. FORAMD, EC 3.5.1.49
   H2O + Formamide → Formate + Ammonium  (cytosol)
   Genes: WP_083857434.1

7. Inositol catabolic reactions  lumped (INSCR)
   ATP + 2-Inosose → ADP + Dihydroxyacetone phosphate + 2 H+ + Malonate semialdehyde  (cytosol)

8. Alpha N arabinofuranosidase (LAAF)
   3 H2O + Alpha L Arabinan → 3 L-Arabinose  (extracellular space)
   Genes: WP_014434912.1 or WP_014434917.1

9. Maltodextrin glucosidase  dextrin (MLTG6)
   2 H2O + Dextrin → 2 D-Glucose  (cytosol)
   Genes: WP_014433736.1

10. B phosphoglucomutase (PGMT_B), EC 5.4.2.6
   Beta D glucose 6 phosphate ⇌ Beta D Glucose 1 phosphate  (cytosol)